Vitamin B6 metabolism in unclassified Clostridiales 1 (metagenomic species pangenome msp_1210)
Subsystem of Gut microbiome atlas model msp_1210, a genome-scale metabolic model of unclassified Clostridiales 1 (metagenomic species pangenome msp_1210). It holds 3 reactions.
The model file names no subsystems; reactions are grouped by the subsystem or pathway that their identifiers have in BiGG, VMH, KEGG or MetaCyc, so a group may be only a fragment of its pathway.

1. ATP:pyridoxal 5'-phosphotransferase (rxn00124), EC 2.7.1.35
   ATP + Pyridoxal => ADP + Pyridoxal phosphate  (cytosol)

2. O-Phospho-4-hydroxy-L-threonine:2-oxoglutarate aminotransferase (rxn03445), EC 2.6.1.52
   2-Oxoglutarate + 4-(Phosphonooxy)-threonine <=> L-Glutamate + 2-Oxo-3-hydroxy-4-phosphobutanoate  (cytosol)

3. O-Phospho-4-hydroxy-L-threonine phospho-lyase (adding water) (rxn03446), EC 4.2.3.1
   H2O + 4-(Phosphonooxy)-threonine => Phosphate + H+ + 4-Hydroxy-L-threonine  (cytosol)